Cell wall organisation > hemicellulose > heteromannan > modification and degradation
Brassica oleracea, MapMan bin assignment (PLAZA 5.0)

Identifier: 21.2.3.2
Parent bin: Cell wall organisation > hemicellulose > heteromannan
Child terms with annotated genes: Cell wall organisation > hemicellulose > heteromannan > modification and degradation > mannan O-acetyltransferase (MOAT) (4); Cell wall organisation > hemicellulose > heteromannan > modification and degradation > endo-beta-1,4-mannanase (9)

Cell wall organisation > hemicellulose > heteromannan > modification and degradation > mannan O-acetyltransferase (MOAT) (4):
BolC7t45808H, BolC5t28846H, BolC9t56404H, BolC9t53017H

Cell wall organisation > hemicellulose > heteromannan > modification and degradation > endo-beta-1,4-mannanase (9):
- BolC1t05348H
- BolC7t40473H
- BolC7t43066H
- BolC3t12587H
- BolC8t51767H
- BolC9t54074H
- BolC5t28890H
- BolC1t02427H
- BolC3t16721H
